One subsystem of Path2Models BMID000000141028, a genome-scale metabolic model of Arthroderma benhamiae (strain ATCC MYA-4681 / CBS 112371): 14 reactions and 14 genes.
The model assigns no subsystems; reactions are grouped by the KEGG pathway of their KEGG reaction, so a group may be only a fragment of its pathway. Arrows are two-way because the pipeline did not curate directions.

- 2-oxoglutarate + L-tyrosine zwitterion ⇌ 3-(4-hydroxyphenyl)pyruvate + L-glutamate in the intracellular. L-tyrosine:2-oxoglutarate aminotransferase (EC 2.6.1.1, 2.6.1.5, 2.6.1.57, 2.6.1.9), encoded by ARB_01306 or ARB_03740 or ARB_05138 or ARB_00076.
- CO(2) + homogentisate ⇌ 3-(4-hydroxyphenyl)pyruvate + dioxygen in the intracellular. 4-Hydroxyphenylpyruvate:oxygen oxidoreductase (hydroxylating,decarboxylating) (EC 1.13.11.27), encoded by ARB_01938 or ARB_02257.
- H(+) + H2O + dioxygen + L-tyrosine zwitterion ⇌ H(+) + NH4(+) + 3-(4-hydroxyphenyl)pyruvate + hydrogen peroxide in the intracellular. L-Tyrosine:oxygen oxidoreductase (deaminating) (EC 1.4.3.2), encoded by ARB_00076 or ARB_01306 or ARB_03740 or ARB_05138.
- pyruvate + L-tyrosine zwitterion ⇌ 3-(4-hydroxyphenyl)pyruvate + L-alanine zwitterion in the intracellular. L-tyrosine:pyruvate aminotransferase (EC 2.6.1.58), encoded by ARB_00076 or ARB_01306 or ARB_03740 or ARB_05138.
- H2O + dioxygen + tyramine ⇌ NH4(+) + hydrogen peroxide + (4-hydroxyphenyl)acetaldehyde in the intracellular. Tyramine:oxygen oxidoreductase(deaminating)(flavin-containing) (EC 1.4.3.21, 1.4.3.22, 1.4.3.4, 1.4.3.6, 1.4.9.2), encoded by ARB_04019 or ARB_06355.
- H2O + dopamine + dioxygen ⇌ 3,4-dihydroxyphenylacetaldehyde + NH4(+) + hydrogen peroxide in the intracellular. 4-(2-Aminoethyl)-1,2-benzenediol:oxygen oxidoreductase(deaminating)(flavin-containing) (EC 1.4.3.21, 1.4.3.4, 1.4.3.6, 1.4.9.2), encoded by ARB_04019 or ARB_06355.
- H(+) + 4-maleylacetoacetate ⇌ homogentisate + dioxygen in the intracellular. Homogentisate:oxygen 1,2-oxidoreductase (decyclizing) (EC 1.13.11.5), encoded by ARB_01940.
- 2 H(+) + succinate(2-) + NADPH ⇌ 4-oxobutanoate + H2O + NADP(+) in the intracellular. Succinate-semialdehyde:NADP+ oxidoreductase (EC 1.2.1.16, 1.2.1.79), encoded by ARB_00225.
- 2 H(+) + NADH(2-) + succinate(2-) ⇌ 4-oxobutanoate + H2O + NAD(+) in the intracellular. Succinate-semialdehyde:NAD+ oxidoreductase (EC 1.2.1.16, 1.2.1.24), encoded by ARB_00225.
- 3,4-dihydroxyphenylethyleneglycol + NAD(+) ⇌ H(+) + NADH(2-) + 3,4-dihydroxymandelaldehyde in the intracellular. 3,4-dihydroxyphenylethyleneglycol:NAD+ oxidoreductase (EC 1.1.1.1), encoded by ARB_06379.
- 4-oxobutanoate + pyruvate ⇌ 4-hydroxy-2-ketopimelate in the intracellular. 4-hydroxy-2-oxo-heptandioate succinate semialdehyde-lyase (pyruvate-forming) (EC 4.1.2.-, 4.1.2.n4), encoded by ARB_03679.
- H(+) + L-dopa zwitterion ⇌ CO(2) + dopamine in the intracellular. 3,4-Dihydroxy-L-phenylalanine carboxy-lyase (EC 4.1.1.25, 4.1.1.28), encoded by ARB_03722.
- H(+) + L-tyrosine zwitterion ⇌ CO(2) + tyramine in the intracellular. L-tyrosine carboxy-lyase (tyramine-forming) (EC 4.1.1.25, 4.1.1.28), encoded by ARB_03722.
- 4-maleylacetoacetate ⇌ 4-fumarylacetoacetate(2-) in the intracellular. 4-Maleylacetoacetate cis-trans-isomerase (EC 5.2.1.2), encoded by ARB_01942.

Genes: ARB_01938, ARB_02257, ARB_01306, ARB_03740, ARB_05138, ARB_00076, ARB_00225, ARB_06379, ARB_03722, ARB_01942, ARB_01940, ARB_03679, ARB_04019, ARB_06355

Subsystem: Tyrosine metabolism